N(7)-methylguanine-tRNA biosynthesis in Engelhardtia mirabilis

Class: tRNA modification. Proteins placed by automatic annotation (unreviewed entries).

Member: tRNA (guanine(46)-N(7))-methyltransferase (EC 2.1.1.33). Genes: trmB (Pla133_38280, A0A518BP22)
  guanosine(46) in tRNA + S-adenosyl-L-methionine = N(7)-methylguanosine(46) in tRNA + S-adenosyl-L-homocysteine [RHEA:42708]
